L-threonine biosynthesis in Oppiella nova

Class: Amino-acid biosynthesis. Proteins placed by automatic annotation (unreviewed entries).

Sub-pathway: L-threonine from L-aspartate
Step 3 of 5: homoserine dehydrogenase (EC 1.1.1.3). Genes: ONB1V03_LOCUS595 (A0A7R9QAL3)
  L-homoserine + NADP(+) = L-aspartate 4-semialdehyde + NADPH + H(+) [RHEA:15761]
